Organism: Fusarium phyllophilum. Proteins placed by automatic annotation (unreviewed entries).

Sub-pathway: (R)-lactate from methylglyoxal
Step 2 of 2: hydroxyacylglutathione hydrolase (EC 3.1.2.6). Genes: FPHYL_10909 (A0A8H5MYF4), FPHYL_8059 (A0A8H5N8U2)
  an S-(2-hydroxyacyl)glutathione + H2O = a 2-hydroxy carboxylate + glutathione + H(+) [RHEA:21864]

Not placed at a step:
Other members. Genes: FPHYL_6800 (A0A8H5JSV5)

Pathway: methylglyoxal degradation (secondary metabolite metabolism) in Fusarium phyllophilum.
